Riboflavin biosynthesis in Streptomyces oceani

Class: Cofactor biosynthesis. Proteins placed by automatic annotation (unreviewed entries).

Sub-pathway: 2-hydroxy-3-oxobutyl phosphate from D-ribulose 5-phosphate
Step 1 of 1: 3,4-dihydroxy-2-butanone-4-phosphate synthase (EC 4.1.99.12); GTP cyclohydrolase II (EC 3.5.4.25). Genes: ribBA (AN216_19480, A0A1E7JYA8)
  D-ribulose 5-phosphate = (2S)-2-hydroxy-3-oxobutyl phosphate + formate + H(+) [RHEA:18457]
  GTP + 4 H2O = 2,5-diamino-6-hydroxy-4-(5-phosphoribosylamino)-pyrimidine + formate + 2 phosphate + 3 H(+) [RHEA:23704]

Sub-pathway: 5-amino-6-(D-ribitylamino)uracil from GTP
Step 2 of 4: diaminohydroxyphosphoribosylaminopyrimidine deaminase (EC 3.5.4.26); 5-amino-6-(5-phosphoribosylamino)uracil reductase (EC 1.1.1.193). Genes: AN216_19495 (A0A1E7JYB4)
  2,5-diamino-6-hydroxy-4-(5-phosphoribosylamino)-pyrimidine + H2O + H(+) = 5-amino-6-(5-phospho-D-ribosylamino)uracil + NH4(+) [RHEA:21868]
  5-amino-6-(5-phospho-D-ribitylamino)uracil + NADP(+) = 5-amino-6-(5-phospho-D-ribosylamino)uracil + NADPH + H(+) [RHEA:17845]

Sub-pathway: riboflavin from 2-hydroxy-3-oxobutyl phosphate and 5-amino-6-(D-ribitylamino)uracil
Step 1 of 2: 6,7-dimethyl-8-ribityllumazine synthase (EC 2.5.1.78). Genes: ribH (AN216_19475, A0A1E7JY88)
  (2S)-2-hydroxy-3-oxobutyl phosphate + 5-amino-6-(D-ribitylamino)uracil = 6,7-dimethyl-8-(1-D-ribityl)lumazine + phosphate + 2 H2O + H(+) [RHEA:26152]
